KBase model GCF_001077715.1: Fatty Acid Metabolism
Organism: Candidatus Coxiella mudrowiae
3 reactions.
The model file names no subsystems; reactions are grouped by the subsystem or pathway that their identifiers have in BiGG, VMH, KEGG or MetaCyc, so a group may be only a fragment of its pathway.

- 2 H2O + NADP + Octadecenoyl-CoA -> NADPH + O2 + 2 H+ + strcoa in the cytosol. stearoyl-CoA desaturase (n-C18:0CoA -> n-C18:1CoA), no gene assigned.
- 7 NADH + PPi + AMP + 8 Acetyl-CoA + 2 H+ + 6 FADH2 -> 7 H2O + ATP + 7 NAD + 8 CoA + 6 FAD + hexadecenoate in the cytosol. Fatty acid oxidation (n-C16:1), no gene assigned.
- 3 H2O + 3 NADP + CoA + CO2 + hexadecenoate -> 3 NADPH + O2 + 4 H+ + Malonyl-CoA + Myristic acid in the cytosol. fatty acid synthase (n-C16:1), no gene assigned.